Organism: Streptomyces zagrosensis. Proteins placed by automatic annotation (unreviewed entries).

Sub-pathway: pyridoxal 5'-phosphate from pyridoxine 5'-phosphate
Step 1 of 1: pyridoxal 5'-phosphate synthase (EC 1.4.3.5). Genes: pdxH (FHS42_001717, A0A7W9Q6T7)
  pyridoxine 5'-phosphate + O2 = pyridoxal 5'-phosphate + H2O2 [RHEA:15149]
  pyridoxamine 5'-phosphate + O2 + H2O = pyridoxal 5'-phosphate + H2O2 + NH4(+) [RHEA:15817]

Pathway: pyridoxal 5'-phosphate salvage (cofactor metabolism) in Streptomyces zagrosensis.
